# Protein translocation > peroxisome > PEX19 insertion system > chaperone component PEX19

Organism: Amborella trichopoda
Source: MapMan bin assignment (PLAZA 5.0)

Genes assigned to this bin (1):
- ATR0317G023

Identifier: 23.4.2.1
Parent bin: Protein translocation > peroxisome > PEX19 insertion system
